Selenocysteinyl-tRNA(Sec) biosynthesis in Hankyongella ginsenosidimutans

Class: Aminoacyl-tRNA biosynthesis. Proteins placed by automatic annotation (unreviewed entries).

Sub-pathway: L-seryl-tRNA(Sec) from L-serine and tRNA(Sec)
Step 1 of 1: serine--tRNA ligase (EC 6.1.1.11). Genes: serS (E6W36_09605, A0A4D7C9N9)
  tRNA(Ser) + L-serine + ATP = L-seryl-tRNA(Ser) + AMP + diphosphate + H(+) [RHEA:12292]
  tRNA(Sec) + L-serine + ATP = L-seryl-tRNA(Sec) + AMP + diphosphate + H(+) [RHEA:42580]
